mRNA Polyadenylation

Organism: Saccharomyces cerevisiae
Source: Reactome R-SCE-9770562; GO: co-transcriptional mRNA 3'-end processing, cleavage and polyadenylation pathway (GO:0180010)

Inferred computationally, by protein orthology, from the curated human pathway; names of forms and residue numbers follow that pathway's proteins.

Part of: mRNA 3'-end processing

PMID: 11087630, 18288197, 11287430, 19217410, 31267064, 10669729, 27647534, 23306079, 12471261, 32527618, 30139799, 34998928, 25301781, 11431479, 22244330, 24243805, 27677860, 20695905, 37013028

Steps:

Step 1. Formation of the CF II complex
Inputs: CLP1 + PCF11
Outputs: CF II
Location: nucleoplasm
Where:
  CF II = complex of CLP1, PCF11
PMID: 30139799, 11060040, 19217410, 17495927, 19217409, 30819644, 23474986, 30840896, 15998810

Genes (2): CLP1, PCF11